A KEGG organism pathway
Organism: Moritella sp. 36 (Prokaryotes > Bacteria > other Gammaproteobacteria > Moritella)
Derived from the reference map by orthology, which does not show that the pathway is active here.
Only part of this genome's gene assignments is listed here.

## Reactions
- L-Asparagine => L-Aspartate. L-Asparagine + H2O <=> L-Aspartate + Ammonia (R00485, EC 3.5.1.1). Catalysed by L-asparaginase: ansA (HWV03_12780).
- 3-Cyano-L-alanine => gamma-Glutamyl-beta-cyanoalanine. 3-Cyano-L-alanine + L-Glutamate <=> gamma-Glutamyl-beta-cyanoalanine + H2O (R03970, EC 2.3.2.2). Catalysed by gamma-glutamyltranspeptidase / glutathione hydrolase: ggt (HWV03_06245).
- 3-Aminopropiononitrile => gamma-Glutamyl-beta-aminopropiononitrile. 3-Aminopropiononitrile + L-Glutamate <=> gamma-Glutamyl-beta-aminopropiononitrile + H2O (R03971, EC 2.3.2.2). Catalysed by gamma-glutamyltranspeptidase / glutathione hydrolase: ggt.
- Glycine <=> L-Serine. 5,10-Methylenetetrahydrofolate + Glycine + H2O <=> Tetrahydrofolate + L-Serine (R00945, EC 2.1.2.1). Catalysed by glycine hydroxymethyltransferase: HWV03_03355.

The pathway described above: Cyanoamino acid metabolism - Moritella sp. 36
KEGG pathway moq00460
Class: Metabolism > Metabolism of other amino acids
